Pathway: Lipopolysaccharide biosynthesis - Sphingobacterium sp. DR205
KEGG pathway spdr00540
Organism: Sphingobacterium sp. DR205 (Prokaryotes > Bacteria > Bacteroidota > Sphingobacterium)
Genes are placed on KEGG's reference pathway by orthology. The organism may not use every step.
Class: Metabolism > Glycan biosynthesis and metabolism

## KDO2-lipid A biosynthesis, Raetz pathway, LpxL-LpxM type (module M00060, partly present)
Step 1: UDP-N-acetyl-alpha-D-glucosamine => UDP-3-O-(3-hydroxytetradecanoyl)-N-acetylglucosamine. (3R)-3-Hydroxytetradecanoyl-[acyl-carrier protein] + UDP-N-acetyl-alpha-D-glucosamine <=> Acyl-carrier protein + UDP-3-O-(3-hydroxytetradecanoyl)-N-acetylglucosamine (R04567, EC 2.3.1.129). Catalysed by UDP-N-acetylglucosamine acyltransferase: lpxA (G6053_02155).
Step 2: UDP-3-O-(3-hydroxytetradecanoyl)-N-acetylglucosamine => UDP-3-O-(3-hydroxytetradecanoyl)-D-glucosamine. UDP-3-O-(3-hydroxytetradecanoyl)-N-acetylglucosamine + H2O <=> UDP-3-O-(3-hydroxytetradecanoyl)-D-glucosamine + Acetate (R04587, EC 3.5.1.108). Catalysed by UDP-3-O-[3-hydroxymyristoyl] N-acetylglucosamine deacetylase / 3-hydroxyacyl-[acyl-carrier-protein] dehydratase: G6053_02150.
Step 3: UDP-3-O-(3-hydroxytetradecanoyl)-D-glucosamine => UDP-2,3-bis(3-hydroxytetradecanoyl)glucosamine. UDP-3-O-(3-hydroxytetradecanoyl)-D-glucosamine + (3R)-3-Hydroxytetradecanoyl-[acyl-carrier protein] <=> UDP-2,3-bis(3-hydroxytetradecanoyl)glucosamine + Acyl-carrier protein (R04550, EC 2.3.1.191). Catalysed by UDP-3-O-[3-hydroxymyristoyl] glucosamine N-acyltransferase: lpxD (G6053_02145).
Step 4: UDP-2,3-bis(3-hydroxytetradecanoyl)glucosamine => Lipid X. UDP-2,3-bis(3-hydroxytetradecanoyl)glucosamine + H2O <=> UMP + Lipid X (R04549, EC 3.6.1.54). Catalysed by UDP-2,3-diacylglucosamine hydrolase: G6053_03465.
Step 5: UDP-2,3-bis(3-hydroxytetradecanoyl)glucosamine + Lipid X => Lipid A disaccharide. UDP-2,3-bis(3-hydroxytetradecanoyl)glucosamine + Lipid X <=> UDP + Lipid A disaccharide (R04606, EC 2.4.1.182). Catalysed by lipid-A-disaccharide synthase: lpxB (G6053_09450).
Step 6: Lipid A disaccharide => 2,3,2'3'-Tetrakis(3-hydroxytetradecanoyl)-D-glucosaminyl-1,6-beta-D-glucosamine 1,4'-bisphosphate. ATP + Lipid A disaccharide <=> ADP + 2,3,2'3'-Tetrakis(3-hydroxytetradecanoyl)-D-glucosaminyl-1,6-beta-D-glucosamine 1,4'-bisphosphate (R04657, EC 2.7.1.130). Catalysed by tetraacyldisaccharide 4'-kinase: lpxK (G6053_00025).
Step 7: 2,3,2'3'-Tetrakis(3-hydroxytetradecanoyl)-D-glucosaminyl-1,6-beta-D-glucosamine 1,4'-bisphosphate => 3-Deoxy-D-manno-octulosonyl-lipid IV(A). 2,3,2'3'-Tetrakis(3-hydroxytetradecanoyl)-D-glucosaminyl-1,6-beta-D-glucosamine 1,4'-bisphosphate + CMP-3-deoxy-D-manno-octulosonate <=> 3-Deoxy-D-manno-octulosonyl-lipid IV(A) + CMP (R04658, EC 2.4.99.12). Catalysed by 3-deoxy-D-manno-octulosonic-acid transferase: G6053_02195.
Step 8: 3-Deoxy-D-manno-octulosonyl-lipid IV(A) => KDO2-lipid IVA. 3-Deoxy-D-manno-octulosonyl-lipid IV(A) + CMP-3-deoxy-D-manno-octulosonate <=> KDO2-lipid IVA + CMP (R05074, EC 2.4.99.13). Catalysed by 3-deoxy-D-manno-octulosonic-acid transferase: G6053_02195.
Step 9: KDO2-lipid IVA => Lauroyl-KDO2-lipid IV(A). Dodecanoyl-[acyl-carrier protein] + KDO2-lipid IVA <=> Lauroyl-KDO2-lipid IV(A) + Acyl-carrier protein (R05146, EC 2.3.1.241). Catalysed by Kdo2-lipid IVA lauroyltransferase/acyltransferase: G6053_05595.
Step 10: Lauroyl-KDO2-lipid IV(A) => KDO2-lipid A. Reaction R05075. No gene is listed for this step.

## Further reactions
  4'-Dephosphorylated 1-PEtN-KDO-lipid A => H. pylori KDO-lipid A. 4'-Dephosphorylated 1-PEtN-KDO-lipid A + H2O <=> H. pylori KDO-lipid A + (R)-3-(Tetradecanoyloxy)hexadecanoic acid (R12204, EC 3.1.1.-). Catalysed by lipid A 3-O-deacylase: G6053_26940.
  KDO2-lipid A => 3'-O-Deacylated KDO2-lipid A. KDO2-lipid A + H2O <=> 3'-O-Deacylated KDO2-lipid A + (R)-3-(Tetradecanoyloxy)tetradecanoic acid (R12196, EC 3.1.1.-). Catalysed by lipid A 3-O-deacylase: G6053_26940.
  Octadecanoyl-[acyl-carrier protein] + H. pylori KDO2-lipid IVA <=> Stearoyl-KDO2-lipid IVA + Acyl-carrier protein (R12193, EC 2.3.1.-). Catalysed by Kdo2-lipid IVA lauroyltransferase/acyltransferase: G6053_05595.
  3-Deoxy-D-manno-octulosonyl-lipid IV(A) + CMP-3-deoxy-D-manno-octulosonate <=> Di[3-deoxy-D-manno-octulosonyl]-lipid IV(A) + CMP (R06285, EC 2.4.99.13). Catalysed by 3-deoxy-D-manno-octulosonic-acid transferase: G6053_02195.
